Organism: Beta vulgaris subsp. vulgaris
Source: MapMan bin assignment (MapMan store resource 534)

Genes assigned to this bin (1):
- bv1_000450_jfiq

MapMan bin: Chromatin organisation > post-translational histone modification > histone acetylation > NuA4 histone acetyltransferase complex > Piccolo module > acetyltransferase component HAM
Identifier: 12.3.2.1.1.3
Parent bin: Chromatin organisation > post-translational histone modification > histone acetylation > NuA4 histone acetyltransferase complex > Piccolo module
